Valine, leucine and isoleucine biosynthesis - Yinghuangia sp. ASG 101
KEGG pathway yia00290
Organism: Yinghuangia sp. ASG 101 (Prokaryotes > Bacteria > Actinomycetota > Yinghuangia)
The steps and any description are KEGG's general ones. This genome's genes are matched to them by orthology.
Class: Metabolism > Amino acid metabolism

## Valine/isoleucine biosynthesis, pyruvate => valine / 2-oxobutanoate => isoleucine (module M00019, complete in this genome)
Step 1: Pyruvate => (S)-2-Acetolactate. (S)-2-Acetolactate + CO2 <=> 2 Pyruvate (R00226, EC 2.2.1.6). Catalysed by acetolactate synthase I/II/III large subunit: LO772_09540, LO772_10800, LO772_11595; acetolactate synthase I/III small subunit: ilvN (LO772_11590).
Step 2: (S)-2-Acetolactate <=> 3-Hydroxy-3-methyl-2-oxobutanoic acid (R05071, EC 1.1.1.86). Catalysed by ketol-acid reductoisomerase: ilvC (LO772_11585).
Step 3: 3-Hydroxy-3-methyl-2-oxobutanoic acid <=> (R)-2,3-Dihydroxy-3-methylbutanoate. (R)-2,3-Dihydroxy-3-methylbutanoate + NADP+ <=> 3-Hydroxy-3-methyl-2-oxobutanoic acid + NADPH + H+ (R04440, EC 1.1.1.86). Catalysed by ketol-acid reductoisomerase: ilvC.
  Alternative to steps 2-3: (S)-2-Acetolactate => (R)-2,3-Dihydroxy-3-methylbutanoate. (R)-2,3-Dihydroxy-3-methylbutanoate + NADP+ <=> (S)-2-Acetolactate + NADPH + H+ (R04439, EC 1.1.1.86). Catalysed by ketol-acid reductoisomerase: ilvC.
Step 4: (R)-2,3-Dihydroxy-3-methylbutanoate => 3-Methyl-2-oxobutanoic acid. (R)-2,3-Dihydroxy-3-methylbutanoate <=> 3-Methyl-2-oxobutanoic acid + H2O (R04441, EC 4.2.1.9). Catalysed by dihydroxy-acid dehydratase: ilvD (LO772_19885).
Step 5: 3-Methyl-2-oxobutanoic acid => L-Valine. L-Valine + 2-Oxoglutarate <=> 3-Methyl-2-oxobutanoic acid + L-Glutamate (R01214, EC 2.6.1.42). Catalysed by branched-chain amino acid aminotransferase: LO772_11535, LO772_18500, LO772_27960.
Step 6: New starting compound: 2-Oxobutanoate => (S)-2-Aceto-2-hydroxybutanoate. Pyruvate + 2-Oxobutanoate <=> (S)-2-Aceto-2-hydroxybutanoate + CO2 (R08648, EC 2.2.1.6). Catalysed by acetolactate synthase I/II/III large subunit: LO772_09540, LO772_10800, LO772_11595; acetolactate synthase I/III small subunit: ilvN.
Step 7: (S)-2-Aceto-2-hydroxybutanoate <=> (R)-3-Hydroxy-3-methyl-2-oxopentanoate (R05069, EC 1.1.1.86). Catalysed by ketol-acid reductoisomerase: ilvC.
Step 8: (R)-3-Hydroxy-3-methyl-2-oxopentanoate <=> (R)-2,3-Dihydroxy-3-methylpentanoate. (R)-2,3-Dihydroxy-3-methylpentanoate + NADP+ <=> (R)-3-Hydroxy-3-methyl-2-oxopentanoate + NADPH + H+ (R05068, EC 1.1.1.86). Catalysed by ketol-acid reductoisomerase: ilvC.
Step 9: (R)-2,3-Dihydroxy-3-methylpentanoate => (S)-3-Methyl-2-oxopentanoic acid. (R)-2,3-Dihydroxy-3-methylpentanoate <=> (S)-3-Methyl-2-oxopentanoic acid + H2O (R05070, EC 4.2.1.9). Catalysed by dihydroxy-acid dehydratase: ilvD.
Step 10: (S)-3-Methyl-2-oxopentanoic acid => L-Isoleucine. L-Isoleucine + 2-Oxoglutarate <=> (S)-3-Methyl-2-oxopentanoic acid + L-Glutamate (R02199, EC 2.6.1.42). Catalysed by branched-chain amino acid aminotransferase: LO772_11535, LO772_18500, LO772_27960.

## Leucine biosynthesis, 2-oxoisovalerate => 2-oxoisocaproate (module M00432, complete in this genome)
Step 1: 3-Methyl-2-oxobutanoic acid + Acetyl-CoA => alpha-Isopropylmalate. alpha-Isopropylmalate + CoA <=> Acetyl-CoA + 3-Methyl-2-oxobutanoic acid + H2O (R01213, EC 2.3.3.13). Catalysed by 2-isopropylmalate synthase: cimA (LO772_11530), leuA (LO772_23530).
Step 2: alpha-Isopropylmalate <=> (2R,3S)-3-Isopropylmalate. alpha-Isopropylmalate <=> 2-Isopropylmaleate + H2O (R03968, EC 4.2.1.33). Catalysed by 3-isopropylmalate/(R)-2-methylmalate dehydratase large subunit: leuC (LO772_11465); 3-isopropylmalate/(R)-2-methylmalate dehydratase small subunit: leuD (LO772_11460). Then: (2R,3S)-3-Isopropylmalate <=> 2-Isopropylmaleate + H2O (R04001, EC 4.2.1.33). Catalysed by 3-isopropylmalate/(R)-2-methylmalate dehydratase large subunit: leuC; 3-isopropylmalate/(R)-2-methylmalate dehydratase small subunit: leuD.
Step 3: (2R,3S)-3-Isopropylmalate => 4-Methyl-2-oxopentanoate. (2R,3S)-3-Isopropylmalate + NAD+ <=> (2S)-2-Isopropyl-3-oxosuccinate + NADH + H+ (R04426, EC 1.1.1.85). Catalysed by 3-isopropylmalate dehydrogenase: LO772_11540. Then: 4-Methyl-2-oxopentanoate + CO2 <=> (2S)-2-Isopropyl-3-oxosuccinate (R01652). Non-enzymatic.

## Isoleucine biosynthesis, pyruvate => 2-oxobutanoate (module M00535, partly present)
Step 1: Pyruvate => (R)-2-Methylmalate. Reaction R07399. No gene is listed for this step.
Step 2: (R)-2-Methylmalate => 2-Methylmaleate. (R)-2-Methylmalate <=> 2-Methylmaleate + H2O (R03896, EC 4.2.1.35). Catalysed by 3-isopropylmalate/(R)-2-methylmalate dehydratase large subunit: leuC; 3-isopropylmalate/(R)-2-methylmalate dehydratase small subunit: leuD.
Step 3: 2-Methylmaleate => D-erythro-3-Methylmalate. 2-Methylmaleate + H2O <=> D-erythro-3-Methylmalate (R03898, EC 4.2.1.35). Catalysed by 3-isopropylmalate/(R)-2-methylmalate dehydratase large subunit: leuC; 3-isopropylmalate/(R)-2-methylmalate dehydratase small subunit: leuD.
Step 4: D-erythro-3-Methylmalate => 2-Oxobutanoate. 2-Oxobutanoate + CO2 + NADH + H+ <=> D-erythro-3-Methylmalate + NAD+ (R00994, EC 1.1.1.85). Catalysed by 3-isopropylmalate dehydrogenase: LO772_11540.

## Further reactions
  L-Threonine => 2-Oxobutanoate. L-Threonine <=> 2-Oxobutanoate + Ammonia (R00996, EC 4.3.1.19). Catalysed by threonine dehydratase: LO772_05780, ilvA (LO772_20800), LO772_34370.
  3-Methyl-2-oxobutanoic acid <=> L-Valine. L-Valine + Pyruvate <=> 3-Methyl-2-oxobutanoic acid + L-Alanine (R01215, EC 2.6.1.66). Catalysed by alanine-synthesizing transaminase: LO772_28800.
  L-Leucine <=> 4-Methyl-2-oxopentanoate. L-Leucine + 2-Oxoglutarate <=> 4-Methyl-2-oxopentanoate + L-Glutamate (R01090, EC 2.6.1.42). Catalysed by branched-chain amino acid aminotransferase: LO772_11535, LO772_18500, LO772_27960.

## Modules complete in this genome
  Valine/isoleucine biosynthesis, pyruvate => valine / 2-oxobutanoate => isoleucine (M00019)
  Isoleucine biosynthesis, threonine => 2-oxobutanoate => isoleucine (M00570)
  Leucine biosynthesis, 2-oxoisovalerate => 2-oxoisocaproate (M00432)
